Organism: Pisum sativum
Source: MapMan bin assignment (PLAZA 5.0)

Component DSP1 (2):
Psat2g088000 Psat7g167160

Component DSP2 (1):
Psat4g003440

Component DSP3/SIEL (1):
Psat3g124360

Component DSP4 (2):
Psat5g217880, Psat5g217480

Nuclease component CPSF73-I (1):
Psat3g090080

MapMan bin: RNA processing > RNA 3'-end processing > snRNA maturation > DSP snRNA processing complex
Identifier: 16.3.2.1
Parent bin: RNA processing > RNA 3'-end processing > snRNA maturation
Child terms with annotated genes: RNA processing > RNA 3'-end processing > snRNA maturation > DSP snRNA processing complex > component DSP1 (2); RNA processing > RNA 3'-end processing > snRNA maturation > DSP snRNA processing complex > component DSP2 (1); RNA processing > RNA 3'-end processing > snRNA maturation > DSP snRNA processing complex > component DSP3/SIEL (1); RNA processing > RNA 3'-end processing > snRNA maturation > DSP snRNA processing complex > component DSP4 (2); RNA processing > RNA 3'-end processing > snRNA maturation > DSP snRNA processing complex > nuclease component CPSF73-I (1)
